23S rRNA modification in Variibacter gotjawalensis GJW-30

Genome GCF_002355335.1 (Alphaproteobacteria); 5 of 12 orthologous groups present.

- RlmE, 23S rRNA U2552 (ribose-2'-O)-methylase RlmE/FtsJ (COG0293; EC 2.1.1.166): GJW30_RS13690 (WP_096358828.1, 225 aa)
- RlmH, 23S rRNA pseudoU1915 N3-methylase RlmH (COG1576; EC 2.1.1.177): GJW30_RS05935 (WP_096352915.1, 159 aa)
- RlmJ, 23S rRNA A2030 N6-methylase RlmJ (COG2961; EC 2.1.1.266): GJW30_RS08870 (WP_096354367.1, 289 aa)
- RlmN, 23S rRNA A2503 and tRNA A37 adenine C2-methylase RlmN (COG0820; EC 2.1.1.192): GJW30_RS21710 (WP_096358439.1, 409 aa)
- RluA, 23S rRNA- or tRNA-specific pseudouridine synthase RluA (COG0564; EC 5.4.99.28;EC 5.4.99.29): GJW30_RS17795 (WP_245408551.1, 412 aa), GJW30_RS20950 (WP_096358309.1, 339 aa)
Not found in this genome: RlmF (COG3129), RlmK (COG1092), RlmL (COG0116), RlmM (COG2933), RlhA (COG0826), MrnC (COG1939), YhaM (COG3481)
